EMBL GEMs Methylocella silvestris BL2: Purine and Pyrimidine Biosynthesis
Organism: Methylocella silvestris BL2
20 reactions and 21 genes.
The model file names no subsystems; reactions are grouped by the subsystem or pathway that their identifiers have in BiGG, VMH, KEGG or MetaCyc, so a group may be only a fragment of its pathway.

reaction | equation | compartment | EC | gene rule | PMID
ADSS: Adenylosuccinate synthase | L-Aspartate + GTP + IMP → N6-(1,2-Dicarboxyethyl)-AMP + GDP + 2 H+ + Phosphate | cytosol | 6.3.4.4 | WP_012590046.1 | -
ADSL1r: Adenylsuccinate lyase | N6-(1,2-Dicarboxyethyl)-AMP ⇌ AMP + Fumarate | cytosol | 4.3.2.2 | WP_012590134.1 | -
ADSL2r: Adenylosuccinate lyase | (S)-2-[5-Amino-1-(5-phospho-D-ribosyl)imidazole-4-carboxamido]succinate ⇌ 5-Amino-1-(5-Phospho-D-ribosyl)imidazole-4-carboxamide + Fumarate | cytosol | 4.3.2.2 | WP_012590134.1 | -
AICART: Phosphoribosylaminoimidazolecarboxamide formyltransferase | 10-Formyltetrahydrofolate + 5-Amino-1-(5-Phospho-D-ribosyl)imidazole-4-carboxamide ⇌ 5-Formamido-1-(5-phospho-D-ribosyl)imidazole-4-carboxamide + 5,6,7,8-Tetrahydrofolate | cytosol | 2.1.2.3 | WP_012590591.1 | -
IMPC: IMP cyclohydrolase | H2O + IMP ⇌ 5-Formamido-1-(5-phospho-D-ribosyl)imidazole-4-carboxamide | cytosol | 3.5.4.10 | WP_012590591.1 | -
GARFT: Phosphoribosylglycinamide formyltransferase | 10-Formyltetrahydrofolate + N1-(5-Phospho-D-ribosyl)glycinamide ⇌ N2-Formyl-N1-(5-phospho-D-ribosyl)glycinamide + H+ + 5,6,7,8-Tetrahydrofolate | cytosol | 2.1.2.2 | WP_012590003.1 | -
PRFGS: Phosphoribosylformylglycinamidine synthase | ATP + N2-Formyl-N1-(5-phospho-D-ribosyl)glycinamide + L-Glutamine + H2O → ADP + 2-(Formamido)-N1-(5-phospho-D-ribosyl)acetamidine + L-Glutamate + H+ + Phosphate | cytosol | 6.3.5.3 | WP_012590220.1 or WP_012590223.1 | -
PRAIS: Phosphoribosylaminoimidazole synthase | ATP + 2-(Formamido)-N1-(5-phospho-D-ribosyl)acetamidine → ADP + 5-amino-1-(5-phospho-D-ribosyl)imidazole + 2 H+ + Phosphate | cytosol | 6.3.3.1 | WP_012590002.1 | -
ASPCT: Aspartate carbamoyltransferase | L-Aspartate + Carbamoyl phosphate → N-Carbamoyl-L-aspartate + H+ + Phosphate | cytosol | 2.1.3.2 | WP_012592798.1 | -
DHORTS: Dihydroorotase | (S)-Dihydroorotate + H2O ⇌ N-Carbamoyl-L-aspartate + H+ | cytosol | 3.5.2.3 | WP_012590138.1 or WP_012592799.1 | -
CTPS2: CTP synthase (glutamine) | ATP + L-Glutamine + H2O + UTP → ADP + CTP + L-Glutamate + 2 H+ + Phosphate | cytosol | 6.3.4.2 | WP_012589552.1 | -
DHORD2: Dihydoorotic acid dehydrogenase (quinone8) | (S)-Dihydroorotate + Ubiquinone-8 → Orotate + Ubiquinol-8 | cytosol | - | - | -
ORPT: Orotate phosphoribosyltransferase | Orotidine 5'-phosphate + Diphosphate ⇌ Orotate + 5-Phospho-alpha-D-ribose 1-diphosphate | cytosol | 2.4.2.10 | WP_012590352.1 | -
GLUPRT: Glutamine phosphoribosyldiphosphate amidotransferase | L-Glutamine + H2O + 5-Phospho-alpha-D-ribose 1-diphosphate → L-Glutamate + Diphosphate + 5-Phospho-beta-D-ribosylamine | cytosol | 2.4.2.14 | WP_012589457.1 | -
PRAGSr: Phosphoribosylglycinamide synthase | ATP + Glycine + 5-Phospho-beta-D-ribosylamine ⇌ ADP + N1-(5-Phospho-D-ribosyl)glycinamide + H+ + Phosphate | cytosol | 6.3.4.13 | WP_012590002.1 or WP_012591857.1 | -
IMPD: IMP dehydrogenase | H2O + IMP + Nicotinamide adenine dinucleotide → H+ + Nicotinamide adenine dinucleotide - reduced + Xanthosine 5'-phosphate | cytosol | 1.1.1.205 | WP_012589401.1 or WP_012590363.1 | -
GMPS: GMP synthase | ATP + Ammonium + Xanthosine 5'-phosphate → AMP + GMP + 2 H+ + Diphosphate | cytosol | 6.3.5.2 | WP_012589424.1 or WP_012590820.1 | -
GMPS2: GMP synthase | ATP + L-Glutamine + H2O + Xanthosine 5'-phosphate → AMP + L-Glutamate + GMP + 2 H+ + Diphosphate | cytosol | 6.3.5.2 | WP_012589424.1 or WP_012590820.1 | -
OMPDC: Orotidine-5'-phosphate decarboxylase | H+ + Orotidine 5'-phosphate → CO2 + UMP | cytosol | 4.1.1.23 | WP_012591938.1 | -
PRASCSi: Phosphoribosylaminoimidazolesuccinocarboxamide synthase | 5-amino-1-(5-phospho-D-ribosyl)imidazole-4-carboxylate + L-Aspartate + ATP → (S)-2-[5-Amino-1-(5-phospho-D-ribosyl)imidazole-4-carboxamido]succinate + ADP + H+ + Phosphate | cytosol | 6.3.2.6 | WP_012590218.1 or WP_012592009.1 | -

Genes: WP_012590134.1, WP_012590046.1, WP_012590591.1, WP_012592798.1, WP_012589552.1, WP_012590138.1, WP_012592799.1, WP_012590003.1, WP_012589457.1, WP_012589424.1, WP_012590820.1, WP_012589401.1, WP_012590363.1, WP_012591938.1, WP_012590352.1, WP_012590002.1, WP_012591857.1, WP_012590218.1, WP_012592009.1, WP_012590220.1, WP_012590223.1